Phospholipid metabolism in Ancylobacter aquaticus

Class: Lipid metabolism. Proteins placed by automatic annotation (unreviewed entries).

Member: acyl phosphate:glycerol-3-phosphate acyltransferase (EC 2.3.1.275). Genes: plsY (EV667_1950, A0A4R1I2V6)
  an acyl phosphate + sn-glycerol 3-phosphate = a 1-acyl-sn-glycero-3-phosphate + phosphate [RHEA:34075]
Member: phosphate acyltransferase (EC 2.3.1.274). Genes: plsX (EV667_2243, A0A4R1ICF2)
  a fatty acyl-[ACP] + phosphate = an acyl phosphate + holo-[ACP] [RHEA:42292]
